# Cellular respiration > tricarboxylic acid cycle > succinate dehydrogenase complex > components > membrane-anchor component SDH3

Organism: Glycine max
Source: MapMan bin assignment (PLAZA 5.0)

Genes assigned to this bin (2):
- LOC100499683 (succinate dehydrogenase subunit 3-1, mitochondrial)
- LOC100527396 (succinate dehydrogenase subunit 3-like)

Identifier: 2.3.6.1.3
Parent bin: Cellular respiration > tricarboxylic acid cycle > succinate dehydrogenase complex > components
